MapMan bin: Vesicle trafficking > post-Golgi trafficking > vesicle tethering > Golgin-mediated tethering > golgin (GC2)
Species: Cardamine hirsuta
Database: MapMan bin assignment (PLAZA 5.0)
Identifier: 22.3.4.10.4
Parent bin: Vesicle trafficking > post-Golgi trafficking > vesicle tethering > Golgin-mediated tethering

Genes assigned to this bin (2):
- CARHR018760
- CARHR018770
